# Cell cycle organisation > DNA replication > elongation > DNA-tracking platform > sliding clamp protein (PCNA)

Organism: Oryza sativa Kitaake
Source: MapMan bin assignment (PLAZA 5.0)

Genes assigned to this bin (1):
- OsKitaake02g373800

Identifier: 13.2.3.4.1
Parent bin: Cell cycle organisation > DNA replication > elongation > DNA-tracking platform
